Urea cycle in Brevibacillus borstelensis AK1

Class: Nitrogen metabolism. Proteins placed by automatic annotation (unreviewed entries).

Sub-pathway: L-ornithine and urea from L-arginine
Step 1 of 1: arginase (EC 3.5.3.1). Genes: I532_24667 (M8E3D7)
  L-arginine + H2O = urea + L-ornithine [RHEA:20569]
